Organism: Candidatus Pantoea floridensis. Proteins placed by automatic annotation (unreviewed entries).

Sub-pathway: L-tryptophan from chorismate
Step 1 of 5: anthranilate synthase (EC 4.1.3.27). Genes: SAMN06273570_3841 (A0A286BZ07)
  chorismate + L-glutamine = anthranilate + pyruvate + L-glutamate + H(+) [RHEA:21732]
Step 2 of 5: anthranilate phosphoribosyltransferase (EC 2.4.2.18). Genes: trpD (SAMN06273570_3839, A0A286BZ09)
  N-(5-phospho-beta-D-ribosyl)anthranilate + diphosphate = 5-phospho-alpha-D-ribose 1-diphosphate + anthranilate [RHEA:11768]
Step 4 of 5: indole-3-glycerol-phosphate synthase (EC 4.1.1.48); phosphoribosylanthranilate isomerase (EC 5.3.1.24). Genes: trpC (SAMN06273570_3838, A0A286BZ06), trpC (SAMN06273570_4119, A0A286BZT1)
  1-(2-carboxyphenylamino)-1-deoxy-D-ribulose 5-phosphate + H(+) = (1S,2R)-1-C-(indol-3-yl)glycerol 3-phosphate + CO2 + H2O [RHEA:23476]
  N-(5-phospho-beta-D-ribosyl)anthranilate = 1-(2-carboxyphenylamino)-1-deoxy-D-ribulose 5-phosphate [RHEA:21540]
Step 5 of 5: tryptophan synthase (EC 4.2.1.20). Genes: trpB (SAMN06273570_3837, A0A286BZ11), trpA (SAMN06273570_3836, A0A286BZ12)
  (1S,2R)-1-C-(indol-3-yl)glycerol 3-phosphate + L-serine = D-glyceraldehyde 3-phosphate + L-tryptophan + H2O [RHEA:10532]

Pathway: L-tryptophan biosynthesis (amino-acid biosynthesis) in Candidatus Pantoea floridensis.
